# Coenzyme metabolism > thiamine pyrophosphate biosynthesis > thiamine monophosphate phosphatase (Th2)

Organism: Solanum lycopersicum
Source: MapMan bin assignment (MapMan store resource 539)

Genes assigned to this bin (3):
- Solyc04g050190
- LOC101246176 (bifunctional TH2 protein, mitochondrial-like)
- LOC101259938 (bifunctional TH2 protein, mitochondrial-like)

Identifier: 7.2.4
Parent bin: Coenzyme metabolism > thiamine pyrophosphate biosynthesis
